Sme2.5_02556.1_g00009.1 targets (part 4 of 7)
Solanum melongena, PlantRegMap

Method: promoter scan with the factor's binding motif, no further support

Genes with the motif in their promoter, continued:
Sme2.5_08257.1_g00002.1, Sme2.5_04663.1_g00001.1, Sme2.5_00386.1_g00008.1, Sme2.5_00977.1_g00005.1, Sme2.5_00867.1_g00002.1, Sme2.5_12081.1_g00002.1, Sme2.5_15766.1_g00001.1, Sme2.5_02495.1_g00003.1, Sme2.5_00049.1_g00019.1, Sme2.5_02588.1_g00004.1, Sme2.5_02290.1_g00006.1, Sme2.5_04508.1_g00004.1, Sme2.5_00062.1_g00014.1, Sme2.5_07619.1_g00001.1, Sme2.5_04124.1_g00009.1, Sme2.5_05303.1_g00004.1, Sme2.5_04606.1_g00004.1, Sme2.5_04877.1_g00001.1, Sme2.5_06731.1_g00002.1, Sme2.5_00197.1_g00014.1, Sme2.5_17192.1_g00002.1, Sme2.5_09241.1_g00002.1, Sme2.5_08966.1_g00003.1, Sme2.5_03016.1_g00009.1, Sme2.5_15075.1_g00001.1,
Sme2.5_03245.1_g00003.1, Sme2.5_01411.1_g00008.1, Sme2.5_02899.1_g00006.1, Sme2.5_05009.1_g00003.1, Sme2.5_06058.1_g00001.1, Sme2.5_09696.1_g00002.1, Sme2.5_07240.1_g00002.1, Sme2.5_09873.1_g00003.1, Sme2.5_00297.1_g00012.1, Sme2.5_01850.1_g00002.1, Sme2.5_03219.1_g00006.1, Sme2.5_00011.1_g00036.1, Sme2.5_01039.1_g00009.1, Sme2.5_04549.1_g00003.1, Sme2.5_00034.1_g00023.1, Sme2.5_08741.1_g00002.1, Sme2.5_03943.1_g00003.1, Sme2.5_02166.1_g00005.1, Sme2.5_02277.1_g00006.1, Sme2.5_00166.1_g00001.1, Sme2.5_12168.1_g00002.1, Sme2.5_03601.1_g00006.1, Sme2.5_01173.1_g00007.1, Sme2.5_00697.1_g00002.1, Sme2.5_01445.1_g00001.1,
Sme2.5_07228.1_g00005.1, Sme2.5_10166.1_g00002.1, Sme2.5_04212.1_g00001.1, Sme2.5_01982.1_g00006.1, Sme2.5_09757.1_g00003.1, Sme2.5_00737.1_g00007.1, Sme2.5_16817.1_g00001.1, Sme2.5_17238.1_g00004.1, Sme2.5_08155.1_g00002.1, Sme2.5_02549.1_g00002.1, Sme2.5_08638.1_g00003.1, Sme2.5_11997.1_g00001.1, Sme2.5_02709.1_g00003.1, Sme2.5_01087.1_g00002.1, Sme2.5_04816.1_g00001.1, Sme2.5_03690.1_g00005.1, Sme2.5_05016.1_g00002.1, Sme2.5_00095.1_g00009.1, Sme2.5_01040.1_g00001.1, Sme2.5_02982.1_g00003.1, Sme2.5_10753.1_g00001.1, Sme2.5_08184.1_g00003.1, Sme2.5_08644.1_g00002.1, Sme2.5_04983.1_g00001.1, Sme2.5_04450.1_g00003.1,
Sme2.5_15653.1_g00001.1, Sme2.5_08514.1_g00003.1, Sme2.5_10815.1_g00003.1, Sme2.5_00333.1_g00012.1, Sme2.5_00960.1_g00004.1, Sme2.5_02559.1_g00005.1, Sme2.5_06120.1_g00002.1, Sme2.5_00018.1_g00028.1, Sme2.5_00005.1_g00029.1, Sme2.5_05180.1_g00001.1, Sme2.5_17846.1_g00001.1, Sme2.5_13049.1_g00002.1, Sme2.5_02030.1_g00011.1, Sme2.5_00222.1_g00011.1, Sme2.5_00735.1_g00008.1, Sme2.5_00019.1_g00021.1, Sme2.5_01252.1_g00006.1, Sme2.5_04201.1_g00005.1, Sme2.5_04309.1_g00004.1, Sme2.5_00274.1_g00012.1, Sme2.5_12983.1_g00002.1, Sme2.5_00188.1_g00004.1, Sme2.5_12773.1_g00002.1, Sme2.5_01702.1_g00011.1, Sme2.5_05984.1_g00001.1,
Sme2.5_02005.1_g00001.1, Sme2.5_01562.1_g00008.1, Sme2.5_13304.1_g00001.1, Sme2.5_08959.1_g00003.1, Sme2.5_06856.1_g00001.1, Sme2.5_11379.1_g00004.1, Sme2.5_00509.1_g00002.1, Sme2.5_05765.1_g00001.1, Sme2.5_01116.1_g00001.1, Sme2.5_00225.1_g00007.1, Sme2.5_03980.1_g00002.1, Sme2.5_00472.1_g00005.1, Sme2.5_00394.1_g00002.1, Sme2.5_01707.1_g00012.1, Sme2.5_03496.1_g00007.1, Sme2.5_00006.1_g00037.1, Sme2.5_00563.1_g00002.1, Sme2.5_02409.1_g00001.1, Sme2.5_03286.1_g00012.1, Sme2.5_05770.1_g00001.1, Sme2.5_02809.1_g00014.1, Sme2.5_00518.1_g00006.1, Sme2.5_10901.1_g00002.1, Sme2.5_05396.1_g00005.1, Sme2.5_06226.1_g00004.1,
Sme2.5_03807.1_g00005.1, Sme2.5_03136.1_g00002.1, Sme2.5_04410.1_g00001.1, Sme2.5_02784.1_g00001.1, Sme2.5_01535.1_g00014.1, Sme2.5_01976.1_g00003.1, Sme2.5_01750.1_g00004.1, Sme2.5_09696.1_g00001.1, Sme2.5_05758.1_g00002.1, Sme2.5_02637.1_g00004.1, Sme2.5_03683.1_g00002.1, Sme2.5_02885.1_g00003.1, Sme2.5_00594.1_g00011.1, Sme2.5_00086.1_g00013.1, Sme2.5_06821.1_g00006.1, Sme2.5_07155.1_g00002.1, Sme2.5_01702.1_g00012.1, Sme2.5_07821.1_g00003.1, Sme2.5_01058.1_g00008.1, Sme2.5_00799.1_g00004.1, Sme2.5_02956.1_g00003.1, Sme2.5_00085.1_g00047.1, Sme2.5_05438.1_g00002.1, Sme2.5_02002.1_g00002.1, Sme2.5_02134.1_g00006.1,
Sme2.5_09615.1_g00001.1, Sme2.5_04110.1_g00015.1, Sme2.5_00927.1_g00004.1, Sme2.5_02096.1_g00009.1, Sme2.5_01442.1_g00014.1, Sme2.5_04568.1_g00001.1, Sme2.5_02771.1_g00002.1, Sme2.5_07080.1_g00003.1, Sme2.5_00188.1_g00009.1, Sme2.5_08184.1_g00002.1, Sme2.5_11570.1_g00002.1, Sme2.5_02420.1_g00013.1, Sme2.5_02809.1_g00009.1, Sme2.5_01486.1_g00002.1, Sme2.5_03561.1_g00007.1, Sme2.5_00057.1_g00009.1, Sme2.5_00064.1_g00021.1, Sme2.5_02786.1_g00010.1, Sme2.5_07172.1_g00002.1, Sme2.5_00340.1_g00015.1, Sme2.5_02029.1_g00001.1, Sme2.5_03083.1_g00005.1, Sme2.5_02210.1_g00006.1, Sme2.5_08495.1_g00003.1, Sme2.5_00065.1_g00016.1,
Sme2.5_06050.1_g00005.1, Sme2.5_11827.1_g00001.1, Sme2.5_16565.1_g00001.1, Sme2.5_01328.1_g00009.1, Sme2.5_22915.1_g00001.1, Sme2.5_00126.1_g00015.1, Sme2.5_00146.1_g00002.1, Sme2.5_03177.1_g00005.1, Sme2.5_00048.1_g00025.1, Sme2.5_00424.1_g00002.1, Sme2.5_12707.1_g00001.1, Sme2.5_10742.1_g00003.1, Sme2.5_00477.1_g00004.1, Sme2.5_00940.1_g00001.1, Sme2.5_08128.1_g00002.1, Sme2.5_02667.1_g00005.1, Sme2.5_00190.1_g00012.1, Sme2.5_16131.1_g00001.1, Sme2.5_02492.1_g00006.1, Sme2.5_02712.1_g00001.1, Sme2.5_04555.1_g00005.1, Sme2.5_00033.1_g00018.1, Sme2.5_03336.1_g00010.1, Sme2.5_16187.1_g00002.1, Sme2.5_02430.1_g00007.1,
Sme2.5_00079.1_g00004.1, Sme2.5_01988.1_g00001.1, Sme2.5_02676.1_g00001.1, Sme2.5_01005.1_g00001.1, Sme2.5_03294.1_g00005.1, Sme2.5_14390.1_g00001.1, Sme2.5_02299.1_g00005.1, Sme2.5_00075.1_g00016.1, Sme2.5_09587.1_g00001.1, Sme2.5_05435.1_g00002.1, Sme2.5_11392.1_g00002.1, Sme2.5_05497.1_g00003.1, Sme2.5_00078.1_g00011.1, Sme2.5_04532.1_g00003.1, Sme2.5_00254.1_g00020.1, Sme2.5_00588.1_g00011.1, Sme2.5_02989.1_g00001.1, Sme2.5_00439.1_g00003.1, Sme2.5_04286.1_g00003.1, Sme2.5_08034.1_g00002.1, Sme2.5_01658.1_g00001.1, Sme2.5_02326.1_g00002.1, Sme2.5_06056.1_g00003.1, Sme2.5_01411.1_g00005.1, Sme2.5_04750.1_g00002.1,
Sme2.5_00714.1_g00005.1, Sme2.5_01392.1_g00002.1, Sme2.5_18154.1_g00002.1, Sme2.5_03715.1_g00003.1, Sme2.5_05303.1_g00002.1, Sme2.5_04749.1_g00005.1, Sme2.5_03147.1_g00004.1, Sme2.5_10066.1_g00002.1, Sme2.5_10391.1_g00010.1, Sme2.5_06686.1_g00002.1, Sme2.5_07726.1_g00001.1, Sme2.5_00471.1_g00006.1, Sme2.5_03484.1_g00004.1, Sme2.5_05126.1_g00006.1, Sme2.5_07339.1_g00001.1, Sme2.5_00017.1_g00048.1, Sme2.5_02293.1_g00003.1, Sme2.5_01624.1_g00002.1, Sme2.5_00877.1_g00006.1, Sme2.5_01991.1_g00007.1, Sme2.5_00009.1_g00039.1, Sme2.5_02014.1_g00008.1, Sme2.5_01140.1_g00018.1, Sme2.5_03678.1_g00016.1, Sme2.5_03842.1_g00003.1,
Sme2.5_03981.1_g00005.1, Sme2.5_01230.1_g00004.1, Sme2.5_01933.1_g00001.1, Sme2.5_06998.1_g00003.1, Sme2.5_03556.1_g00001.1, Sme2.5_05503.1_g00003.1, Sme2.5_21438.1_g00001.1, Sme2.5_02956.1_g00006.1, Sme2.5_00143.1_g00019.1, Sme2.5_03877.1_g00007.1, Sme2.5_02418.1_g00011.1, Sme2.5_01364.1_g00004.1, Sme2.5_00182.1_g00005.1, Sme2.5_10072.1_g00004.1, Sme2.5_00047.1_g00012.1, Sme2.5_00662.1_g00003.1, Sme2.5_06254.1_g00005.1, Sme2.5_02296.1_g00001.1, Sme2.5_01558.1_g00003.1, Sme2.5_02818.1_g00003.1, Sme2.5_00175.1_g00010.1, Sme2.5_00057.1_g00031.1, Sme2.5_11730.1_g00001.1, Sme2.5_10039.1_g00001.1, Sme2.5_03673.1_g00008.1,
Sme2.5_09716.1_g00002.1, Sme2.5_01238.1_g00002.1, Sme2.5_04165.1_g00001.1, Sme2.5_01137.1_g00006.1, Sme2.5_00932.1_g00006.1, Sme2.5_01274.1_g00005.1, Sme2.5_05066.1_g00006.1, Sme2.5_00646.1_g00009.1, Sme2.5_06241.1_g00005.1, Sme2.5_00104.1_g00016.1, Sme2.5_06495.1_g00005.1, Sme2.5_01158.1_g00013.1, Sme2.5_18845.1_g00002.1, Sme2.5_00461.1_g00009.1, Sme2.5_06721.1_g00005.1, Sme2.5_24893.1_g00001.1, Sme2.5_00347.1_g00005.1, Sme2.5_01348.1_g00013.1, Sme2.5_10463.1_g00002.1, Sme2.5_11045.1_g00002.1, Sme2.5_00386.1_g00002.1, Sme2.5_19802.1_g00001.1, Sme2.5_00511.1_g00004.1, Sme2.5_06117.1_g00001.1, Sme2.5_06403.1_g00001.1,
Sme2.5_02321.1_g00005.1, Sme2.5_06075.1_g00008.1, Sme2.5_05544.1_g00007.1, Sme2.5_26044.1_g00001.1, Sme2.5_02118.1_g00010.1, Sme2.5_01238.1_g00003.1, Sme2.5_04717.1_g00001.1, Sme2.5_06728.1_g00008.1, Sme2.5_01741.1_g00022.1, Sme2.5_00064.1_g00024.1, Sme2.5_14062.1_g00002.1, Sme2.5_01687.1_g00009.1, Sme2.5_14237.1_g00001.1, Sme2.5_03177.1_g00004.1, Sme2.5_01401.1_g00009.1, Sme2.5_01694.1_g00003.1, Sme2.5_00697.1_g00010.1, Sme2.5_08706.1_g00001.1, Sme2.5_06048.1_g00002.1, Sme2.5_19797.1_g00001.1, Sme2.5_08774.1_g00003.1, Sme2.5_19377.1_g00001.1, Sme2.5_02364.1_g00009.1, Sme2.5_00024.1_g00026.1, Sme2.5_03149.1_g00002.1,
Sme2.5_12658.1_g00001.1, Sme2.5_00398.1_g00034.1, Sme2.5_03180.1_g00002.1, Sme2.5_01281.1_g00006.1, Sme2.5_02707.1_g00001.1, Sme2.5_04013.1_g00004.1, Sme2.5_04541.1_g00013.1, Sme2.5_04686.1_g00003.1, Sme2.5_01645.1_g00004.1, Sme2.5_01081.1_g00005.1, Sme2.5_05721.1_g00005.1, Sme2.5_01278.1_g00006.1, Sme2.5_00050.1_g00007.1, Sme2.5_07227.1_g00001.1, Sme2.5_00228.1_g00004.1, Sme2.5_00142.1_g00004.1, Sme2.5_00099.1_g00022.1, Sme2.5_05285.1_g00005.1, Sme2.5_00893.1_g00005.1, Sme2.5_00727.1_g00008.1, Sme2.5_05560.1_g00004.1, Sme2.5_10755.1_g00004.1, Sme2.5_04898.1_g00002.1, Sme2.5_03027.1_g00008.1, Sme2.5_00721.1_g00009.1,
Sme2.5_03999.1_g00006.1, Sme2.5_13510.1_g00001.1, Sme2.5_04094.1_g00002.1, Sme2.5_04654.1_g00003.1, Sme2.5_00264.1_g00002.1, Sme2.5_01407.1_g00006.1, Sme2.5_11648.1_g00001.1, Sme2.5_04750.1_g00004.1, Sme2.5_03101.1_g00003.1, Sme2.5_01239.1_g00001.1, Sme2.5_13313.1_g00002.1, Sme2.5_02533.1_g00005.1, Sme2.5_03138.1_g00007.1, Sme2.5_11970.1_g00003.1, Sme2.5_06540.1_g00002.1, Sme2.5_00483.1_g00026.1, Sme2.5_01834.1_g00008.1, Sme2.5_16767.1_g00001.1, Sme2.5_00008.1_g00021.1, Sme2.5_00225.1_g00018.1, Sme2.5_00225.1_g00004.1, Sme2.5_00175.1_g00003.1, Sme2.5_16789.1_g00001.1, Sme2.5_03568.1_g00001.1, Sme2.5_08105.1_g00003.1,
Sme2.5_09239.1_g00004.1, Sme2.5_07131.1_g00001.1, Sme2.5_03938.1_g00005.1, Sme2.5_00226.1_g00004.1, Sme2.5_19293.1_g00001.1, Sme2.5_08411.1_g00002.1, Sme2.5_06466.1_g00003.1, Sme2.5_10727.1_g00002.1, Sme2.5_01897.1_g00007.1, Sme2.5_18732.1_g00001.1, Sme2.5_02714.1_g00005.1, Sme2.5_01301.1_g00001.1, Sme2.5_04398.1_g00002.1, Sme2.5_20863.1_g00001.1, Sme2.5_02031.1_g00005.1, Sme2.5_00944.1_g00016.1, Sme2.5_01040.1_g00008.1, Sme2.5_18954.1_g00001.1, Sme2.5_06000.1_g00002.1, Sme2.5_10011.1_g00001.1, Sme2.5_00764.1_g00003.1, Sme2.5_02111.1_g00003.1, Sme2.5_00011.1_g00005.1, Sme2.5_09383.1_g00002.1, Sme2.5_16404.1_g00001.1,
Sme2.5_01663.1_g00007.1, Sme2.5_04110.1_g00014.1, Sme2.5_00282.1_g00002.1, Sme2.5_08909.1_g00008.1, Sme2.5_06735.1_g00002.1, Sme2.5_15054.1_g00001.1, Sme2.5_08565.1_g00003.1, Sme2.5_00748.1_g00006.1, Sme2.5_06679.1_g00002.1, Sme2.5_04868.1_g00004.1, Sme2.5_09355.1_g00001.1, Sme2.5_01357.1_g00002.1, Sme2.5_01175.1_g00010.1, Sme2.5_02676.1_g00008.1, Sme2.5_13539.1_g00003.1, Sme2.5_07267.1_g00004.1, Sme2.5_06750.1_g00005.1, Sme2.5_07852.1_g00001.1, Sme2.5_03311.1_g00006.1, Sme2.5_01502.1_g00010.1, Sme2.5_00065.1_g00003.1, Sme2.5_00038.1_g00006.1, Sme2.5_07418.1_g00002.1, Sme2.5_00099.1_g00007.1, Sme2.5_08221.1_g00004.1,
Sme2.5_03267.1_g00003.1, Sme2.5_00338.1_g00005.1, Sme2.5_00273.1_g00012.1, Sme2.5_09434.1_g00003.1, Sme2.5_01863.1_g00004.1, Sme2.5_04592.1_g00002.1, Sme2.5_01046.1_g00007.1, Sme2.5_01897.1_g00006.1, Sme2.5_10167.1_g00002.1, Sme2.5_01060.1_g00010.1, Sme2.5_00019.1_g00006.1, Sme2.5_00187.1_g00014.1, Sme2.5_03781.1_g00001.1, Sme2.5_05421.1_g00004.1, Sme2.5_04438.1_g00002.1, Sme2.5_00057.1_g00025.1, Sme2.5_11516.1_g00001.1, Sme2.5_00005.1_g00011.1, Sme2.5_04699.1_g00002.1, Sme2.5_00373.1_g00002.1, Sme2.5_05184.1_g00002.1, Sme2.5_02796.1_g00008.1, Sme2.5_00803.1_g00003.1, Sme2.5_00615.1_g00011.1, Sme2.5_05272.1_g00005.1,
Sme2.5_02761.1_g00007.1, Sme2.5_00100.1_g00008.1, Sme2.5_00972.1_g00001.1, Sme2.5_04462.1_g00003.1, Sme2.5_01438.1_g00004.1, Sme2.5_00098.1_g00011.1, Sme2.5_02824.1_g00007.1, Sme2.5_02258.1_g00009.1, Sme2.5_00116.1_g00020.1, Sme2.5_13677.1_g00001.1, Sme2.5_04104.1_g00007.1, Sme2.5_12696.1_g00002.1, Sme2.5_07682.1_g00004.1, Sme2.5_13181.1_g00002.1, Sme2.5_02042.1_g00006.1, Sme2.5_06987.1_g00004.1, Sme2.5_03566.1_g00003.1, Sme2.5_01361.1_g00002.1, Sme2.5_01074.1_g00005.1, Sme2.5_04963.1_g00001.1, Sme2.5_12204.1_g00002.1, Sme2.5_05312.1_g00003.1, Sme2.5_00434.1_g00021.1, Sme2.5_04433.1_g00001.1, Sme2.5_08041.1_g00003.1,
Sme2.5_01656.1_g00015.1, Sme2.5_00193.1_g00018.1, Sme2.5_11468.1_g00006.1, Sme2.5_12727.1_g00001.1, Sme2.5_08496.1_g00005.1, Sme2.5_00357.1_g00010.1, Sme2.5_01082.1_g00004.1, Sme2.5_04398.1_g00004.1, Sme2.5_15065.1_g00001.1, Sme2.5_05254.1_g00004.1, Sme2.5_03499.1_g00002.1, Sme2.5_07700.1_g00001.1, Sme2.5_00107.1_g00011.1, Sme2.5_00216.1_g00008.1, Sme2.5_00323.1_g00013.1, Sme2.5_30819.1_g00001.1, Sme2.5_00049.1_g00032.1, Sme2.5_03887.1_g00005.1, Sme2.5_00743.1_g00010.1, Sme2.5_00301.1_g00004.1, Sme2.5_15608.1_g00001.1, Sme2.5_08019.1_g00001.1, Sme2.5_00646.1_g00013.1, Sme2.5_10812.1_g00004.1, Sme2.5_06447.1_g00002.1,
Sme2.5_07413.1_g00001.1, Sme2.5_07412.1_g00001.1, Sme2.5_08675.1_g00001.1, Sme2.5_00629.1_g00010.1, Sme2.5_01958.1_g00002.1, Sme2.5_02577.1_g00005.1, Sme2.5_04285.1_g00005.1, Sme2.5_00803.1_g00007.1, Sme2.5_03828.1_g00003.1, Sme2.5_00295.1_g00016.1, Sme2.5_11441.1_g00003.1, Sme2.5_03253.1_g00010.1, Sme2.5_00926.1_g00007.1, Sme2.5_01512.1_g00008.1, Sme2.5_13457.1_g00002.1, Sme2.5_01146.1_g00002.1, Sme2.5_00073.1_g00016.1, Sme2.5_08354.1_g00003.1, Sme2.5_03485.1_g00004.1, Sme2.5_09941.1_g00004.1, Sme2.5_00096.1_g00006.1, Sme2.5_02933.1_g00007.1, Sme2.5_01381.1_g00002.1, Sme2.5_03678.1_g00018.1, Sme2.5_25109.1_g00001.1,
Sme2.5_00862.1_g00005.1, Sme2.5_08884.1_g00001.1, Sme2.5_00617.1_g00006.1, Sme2.5_00550.1_g00023.1, Sme2.5_16060.1_g00001.1, Sme2.5_00724.1_g00006.1, Sme2.5_06624.1_g00002.1, Sme2.5_03398.1_g00002.1, Sme2.5_01658.1_g00006.1, Sme2.5_16725.1_g00001.1, Sme2.5_03896.1_g00005.1, Sme2.5_00398.1_g00018.1, Sme2.5_01439.1_g00007.1, Sme2.5_01775.1_g00006.1, Sme2.5_05275.1_g00004.1, Sme2.5_10607.1_g00004.1, Sme2.5_01009.1_g00008.1, Sme2.5_14984.1_g00002.1, Sme2.5_00076.1_g00003.1, Sme2.5_03403.1_g00001.1, Sme2.5_00072.1_g00011.1, Sme2.5_00931.1_g00015.1, Sme2.5_00176.1_g00003.1, Sme2.5_01494.1_g00006.1, Sme2.5_00226.1_g00033.1,
Sme2.5_01166.1_g00008.1, Sme2.5_07411.1_g00001.1, Sme2.5_13792.1_g00002.1, Sme2.5_00607.1_g00002.1, Sme2.5_12337.1_g00002.1, Sme2.5_05711.1_g00003.1, Sme2.5_03322.1_g00003.1, Sme2.5_01530.1_g00001.1, Sme2.5_00365.1_g00012.1, Sme2.5_06493.1_g00003.1, Sme2.5_00310.1_g00018.1, Sme2.5_00776.1_g00011.1, Sme2.5_13888.1_g00001.1, Sme2.5_03387.1_g00006.1, Sme2.5_00311.1_g00001.1, Sme2.5_00483.1_g00018.1, Sme2.5_00329.1_g00012.1, Sme2.5_13712.1_g00001.1, Sme2.5_08282.1_g00001.1, Sme2.5_00895.1_g00009.1, Sme2.5_01787.1_g00004.1, Sme2.5_06684.1_g00002.1, Sme2.5_00521.1_g00003.1, Sme2.5_05768.1_g00002.1, Sme2.5_07530.1_g00005.1,
Sme2.5_18220.1_g00001.1, Sme2.5_06700.1_g00002.1, Sme2.5_01582.1_g00005.1, Sme2.5_01821.1_g00007.1, Sme2.5_00333.1_g00003.1, Sme2.5_00001.1_g00018.1, Sme2.5_00761.1_g00018.1, Sme2.5_05206.1_g00005.1, Sme2.5_04224.1_g00009.1, Sme2.5_17151.1_g00002.1, Sme2.5_05130.1_g00006.1, Sme2.5_01915.1_g00004.1, Sme2.5_02953.1_g00006.1, Sme2.5_00112.1_g00029.1, Sme2.5_00006.1_g00022.1, Sme2.5_21497.1_g00002.1, Sme2.5_06054.1_g00001.1, Sme2.5_06214.1_g00003.1, Sme2.5_13285.1_g00002.1, Sme2.5_11474.1_g00001.1, Sme2.5_01723.1_g00002.1, Sme2.5_00555.1_g00012.1, Sme2.5_03293.1_g00002.1, Sme2.5_00648.1_g00010.1, Sme2.5_09178.1_g00001.1,
Sme2.5_09535.1_g00001.1, Sme2.5_10052.1_g00003.1, Sme2.5_10456.1_g00003.1, Sme2.5_06574.1_g00005.1, Sme2.5_00286.1_g00010.1, Sme2.5_00832.1_g00008.1, Sme2.5_00721.1_g00012.1, Sme2.5_06286.1_g00002.1, Sme2.5_00934.1_g00004.1, Sme2.5_00842.1_g00014.1, Sme2.5_03969.1_g00005.1, Sme2.5_03605.1_g00003.1, Sme2.5_00774.1_g00012.1, Sme2.5_06086.1_g00005.1, Sme2.5_25869.1_g00001.1, Sme2.5_08882.1_g00002.1, Sme2.5_07733.1_g00002.1, Sme2.5_00492.1_g00008.1, Sme2.5_00745.1_g00012.1, Sme2.5_00085.1_g00042.1, Sme2.5_08205.1_g00001.1, Sme2.5_01526.1_g00004.1, Sme2.5_01885.1_g00012.1, Sme2.5_00003.1_g00020.1, Sme2.5_09958.1_g00003.1,
Sme2.5_02626.1_g00006.1, Sme2.5_12760.1_g00001.1, Sme2.5_08616.1_g00001.1, Sme2.5_22199.1_g00001.1, Sme2.5_09337.1_g00002.1, Sme2.5_07926.1_g00003.1, Sme2.5_03953.1_g00002.1, Sme2.5_00346.1_g00022.1, Sme2.5_00006.1_g00034.1, Sme2.5_00040.1_g00004.1, Sme2.5_11042.1_g00002.1, Sme2.5_01653.1_g00011.1, Sme2.5_08522.1_g00005.1, Sme2.5_00991.1_g00005.1, Sme2.5_00037.1_g00015.1, Sme2.5_16181.1_g00001.1, Sme2.5_01947.1_g00002.1, Sme2.5_01878.1_g00002.1, Sme2.5_00026.1_g00024.1, Sme2.5_12637.1_g00001.1, Sme2.5_09584.1_g00001.1, Sme2.5_06223.1_g00005.1, Sme2.5_02152.1_g00009.1, Sme2.5_02350.1_g00002.1, Sme2.5_01232.1_g00011.1,
Sme2.5_01191.1_g00011.1, Sme2.5_16652.1_g00001.1, Sme2.5_02078.1_g00006.1, Sme2.5_05903.1_g00003.1, Sme2.5_09984.1_g00001.1, Sme2.5_00942.1_g00007.1, Sme2.5_05214.1_g00001.1, Sme2.5_11473.1_g00003.1, Sme2.5_00529.1_g00005.1, Sme2.5_01022.1_g00005.1, Sme2.5_04025.1_g00004.1, Sme2.5_01075.1_g00013.1, Sme2.5_08353.1_g00001.1, Sme2.5_00196.1_g00014.1, Sme2.5_04713.1_g00005.1, Sme2.5_02610.1_g00002.1, Sme2.5_00248.1_g00013.1, Sme2.5_09807.1_g00001.1, Sme2.5_03801.1_g00004.1, Sme2.5_01158.1_g00010.1, Sme2.5_00566.1_g00002.1, Sme2.5_00248.1_g00015.1, Sme2.5_01660.1_g00002.1, Sme2.5_09048.1_g00003.1, Sme2.5_04225.1_g00003.1,
Sme2.5_01388.1_g00004.1, Sme2.5_00132.1_g00007.1, Sme2.5_01455.1_g00001.1, Sme2.5_11806.1_g00001.1, Sme2.5_04520.1_g00004.1, Sme2.5_09546.1_g00001.1, Sme2.5_31555.1_g00001.1, Sme2.5_00537.1_g00003.1, Sme2.5_00375.1_g00005.1, Sme2.5_03400.1_g00003.1, Sme2.5_06327.1_g00001.1, Sme2.5_01535.1_g00012.1, Sme2.5_00039.1_g00022.1, Sme2.5_02199.1_g00005.1, Sme2.5_06967.1_g00001.1, Sme2.5_10037.1_g00002.1, Sme2.5_05887.1_g00005.1, Sme2.5_03502.1_g00001.1, Sme2.5_04332.1_g00004.1, Sme2.5_07383.1_g00002.1, Sme2.5_00496.1_g00005.1, Sme2.5_11855.1_g00004.1, Sme2.5_00354.1_g00012.1, Sme2.5_00440.1_g00014.1, Sme2.5_05315.1_g00003.1,
Sme2.5_03722.1_g00011.1, Sme2.5_00115.1_g00014.1, Sme2.5_10360.1_g00001.1, Sme2.5_07804.1_g00001.1, Sme2.5_05138.1_g00002.1, Sme2.5_16222.1_g00001.1, Sme2.5_26907.1_g00001.1, Sme2.5_04208.1_g00001.1, Sme2.5_03789.1_g00007.1, Sme2.5_00004.1_g00031.1, Sme2.5_00015.1_g00028.1, Sme2.5_02349.1_g00002.1, Sme2.5_00731.1_g00005.1, Sme2.5_00171.1_g00010.1, Sme2.5_03722.1_g00010.1, Sme2.5_01137.1_g00007.1, Sme2.5_01515.1_g00003.1, Sme2.5_11488.1_g00001.1, Sme2.5_10040.1_g00002.1, Sme2.5_01163.1_g00010.1, Sme2.5_05907.1_g00005.1, Sme2.5_06234.1_g00001.1, Sme2.5_04054.1_g00008.1, Sme2.5_03579.1_g00007.1, Sme2.5_22227.1_g00001.1,
Sme2.5_07022.1_g00004.1, Sme2.5_11898.1_g00003.1, Sme2.5_00029.1_g00022.1, Sme2.5_03255.1_g00006.1, Sme2.5_05876.1_g00002.1, Sme2.5_13599.1_g00002.1, Sme2.5_00374.1_g00002.1, Sme2.5_13902.1_g00001.1, Sme2.5_01134.1_g00009.1, Sme2.5_25152.1_g00001.1, Sme2.5_07071.1_g00002.1, Sme2.5_08877.1_g00003.1, Sme2.5_03432.1_g00003.1, Sme2.5_00499.1_g00004.1, Sme2.5_10649.1_g00004.1, Sme2.5_01132.1_g00010.1, Sme2.5_00877.1_g00002.1, Sme2.5_02975.1_g00001.1, Sme2.5_25781.1_g00001.1, Sme2.5_14981.1_g00001.1, Sme2.5_00699.1_g00011.1, Sme2.5_08101.1_g00002.1, Sme2.5_11568.1_g00001.1, Sme2.5_07945.1_g00003.1, Sme2.5_06333.1_g00001.1,
Sme2.5_12838.1_g00001.1, Sme2.5_00874.1_g00004.1, Sme2.5_02637.1_g00005.1, Sme2.5_02594.1_g00007.1, Sme2.5_00363.1_g00006.1, Sme2.5_05496.1_g00001.1, Sme2.5_00905.1_g00005.1, Sme2.5_00503.1_g00009.1, Sme2.5_08018.1_g00001.1, Sme2.5_03080.1_g00001.1, Sme2.5_04089.1_g00006.1, Sme2.5_16897.1_g00001.1, Sme2.5_01013.1_g00001.1, Sme2.5_13139.1_g00004.1, Sme2.5_00001.1_g00013.1, Sme2.5_03377.1_g00006.1, Sme2.5_01555.1_g00008.1, Sme2.5_17723.1_g00001.1, Sme2.5_00968.1_g00009.1, Sme2.5_18558.1_g00001.1, Sme2.5_00146.1_g00021.1, Sme2.5_08950.1_g00006.1, Sme2.5_00014.1_g00029.1, Sme2.5_04690.1_g00005.1, Sme2.5_00066.1_g00002.1,
Sme2.5_05680.1_g00001.1, Sme2.5_00843.1_g00003.1, Sme2.5_03810.1_g00010.1, Sme2.5_14984.1_g00001.1, Sme2.5_01775.1_g00004.1, Sme2.5_06214.1_g00006.1, Sme2.5_00170.1_g00004.1, Sme2.5_12729.1_g00001.1, Sme2.5_02188.1_g00007.1, Sme2.5_00090.1_g00021.1, Sme2.5_02088.1_g00001.1, Sme2.5_05553.1_g00005.1, Sme2.5_01096.1_g00011.1, Sme2.5_09768.1_g00002.1, Sme2.5_04649.1_g00004.1, Sme2.5_01365.1_g00007.1, Sme2.5_02656.1_g00003.1, Sme2.5_01424.1_g00011.1, Sme2.5_01901.1_g00002.1, Sme2.5_11895.1_g00001.1, Sme2.5_00628.1_g00008.1, Sme2.5_05566.1_g00006.1, Sme2.5_04047.1_g00007.1, Sme2.5_00923.1_g00004.1, Sme2.5_04768.1_g00001.1,
Sme2.5_08291.1_g00004.1, Sme2.5_01773.1_g00009.1, Sme2.5_16784.1_g00001.1, Sme2.5_16535.1_g00001.1, Sme2.5_17802.1_g00002.1, Sme2.5_01478.1_g00003.1, Sme2.5_02104.1_g00002.1, Sme2.5_07722.1_g00001.1, Sme2.5_00537.1_g00012.1, Sme2.5_00052.1_g00006.1, Sme2.5_07835.1_g00003.1, Sme2.5_06185.1_g00003.1, Sme2.5_00584.1_g00002.1, Sme2.5_01882.1_g00002.1, Sme2.5_12077.1_g00002.1, Sme2.5_00656.1_g00008.1, Sme2.5_18348.1_g00001.1, Sme2.5_01835.1_g00003.1, Sme2.5_02876.1_g00001.1, Sme2.5_11664.1_g00003.1, Sme2.5_05545.1_g00002.1, Sme2.5_00345.1_g00028.1, Sme2.5_06204.1_g00004.1, Sme2.5_04251.1_g00005.1, Sme2.5_00288.1_g00010.1,
Sme2.5_03564.1_g00007.1, Sme2.5_05019.1_g00004.1, Sme2.5_07033.1_g00001.1, Sme2.5_17565.1_g00002.1, Sme2.5_02157.1_g00007.1, Sme2.5_00430.1_g00013.1, Sme2.5_00026.1_g00023.1, Sme2.5_01023.1_g00003.1, Sme2.5_00029.1_g00026.1, Sme2.5_02883.1_g00005.1, Sme2.5_01040.1_g00002.1, Sme2.5_01473.1_g00008.1, Sme2.5_01743.1_g00001.1, Sme2.5_01135.1_g00003.1, Sme2.5_06901.1_g00001.1, Sme2.5_06789.1_g00001.1, Sme2.5_01787.1_g00005.1, Sme2.5_13900.1_g00002.1, Sme2.5_00079.1_g00015.1, Sme2.5_01111.1_g00012.1, Sme2.5_00179.1_g00014.1, Sme2.5_09826.1_g00002.1, Sme2.5_00601.1_g00014.1, Sme2.5_09659.1_g00003.1, Sme2.5_01478.1_g00001.1,
Sme2.5_00499.1_g00023.1, Sme2.5_04967.1_g00001.1, Sme2.5_02772.1_g00002.1, Sme2.5_06940.1_g00002.1, Sme2.5_01916.1_g00012.1, Sme2.5_03554.1_g00005.1, Sme2.5_09652.1_g00001.1, Sme2.5_04557.1_g00002.1, Sme2.5_12424.1_g00001.1, Sme2.5_00575.1_g00004.1, Sme2.5_07833.1_g00002.1, Sme2.5_01521.1_g00001.1, Sme2.5_00956.1_g00010.1, Sme2.5_05849.1_g00001.1, Sme2.5_01644.1_g00004.1, Sme2.5_00354.1_g00002.1, Sme2.5_04077.1_g00001.1, Sme2.5_02314.1_g00004.1, Sme2.5_03723.1_g00004.1, Sme2.5_07116.1_g00002.1, Sme2.5_03165.1_g00003.1, Sme2.5_00037.1_g00019.1, Sme2.5_00234.1_g00009.1, Sme2.5_03662.1_g00002.1, Sme2.5_09306.1_g00002.1,
Sme2.5_01224.1_g00009.1, Sme2.5_12458.1_g00004.1, Sme2.5_00047.1_g00018.1, Sme2.5_05052.1_g00004.1, Sme2.5_10376.1_g00002.1, Sme2.5_04413.1_g00009.1, Sme2.5_00065.1_g00006.1, Sme2.5_03566.1_g00002.1, Sme2.5_00128.1_g00007.1, Sme2.5_12430.1_g00001.1, Sme2.5_03699.1_g00005.1, Sme2.5_03915.1_g00006.1, Sme2.5_07411.1_g00002.1, Sme2.5_00017.1_g00036.1, Sme2.5_02785.1_g00005.1, Sme2.5_00371.1_g00011.1, Sme2.5_01667.1_g00017.1, Sme2.5_00934.1_g00007.1, Sme2.5_02771.1_g00005.1, Sme2.5_00417.1_g00021.1, Sme2.5_03181.1_g00003.1, Sme2.5_15188.1_g00001.1, Sme2.5_17932.1_g00001.1, Sme2.5_02370.1_g00002.1, Sme2.5_00717.1_g00007.1,
Sme2.5_00569.1_g00015.1, Sme2.5_01452.1_g00011.1, Sme2.5_01195.1_g00003.1, Sme2.5_16555.1_g00002.1, Sme2.5_00087.1_g00027.1, Sme2.5_03595.1_g00006.1, Sme2.5_04321.1_g00002.1, Sme2.5_05189.1_g00003.1, Sme2.5_01305.1_g00008.1, Sme2.5_00108.1_g00014.1, Sme2.5_24919.1_g00001.1, Sme2.5_00036.1_g00028.1, Sme2.5_18451.1_g00002.1, Sme2.5_01762.1_g00006.1, Sme2.5_01347.1_g00011.1, Sme2.5_02239.1_g00006.1, Sme2.5_09472.1_g00005.1, Sme2.5_04412.1_g00002.1, Sme2.5_03438.1_g00002.1, Sme2.5_09007.1_g00004.1, Sme2.5_05694.1_g00003.1, Sme2.5_16480.1_g00002.1, Sme2.5_08877.1_g00001.1, Sme2.5_00049.1_g00022.1, Sme2.5_03040.1_g00001.1,
Sme2.5_14034.1_g00001.1, Sme2.5_01655.1_g00002.1, Sme2.5_00678.1_g00015.1, Sme2.5_00008.1_g00029.1, Sme2.5_06267.1_g00005.1, Sme2.5_05030.1_g00007.1, Sme2.5_06965.1_g00002.1, Sme2.5_11530.1_g00004.1, Sme2.5_04783.1_g00001.1, Sme2.5_01749.1_g00003.1, Sme2.5_00022.1_g00020.1, Sme2.5_00417.1_g00006.1, Sme2.5_00872.1_g00004.1, Sme2.5_08713.1_g00004.1, Sme2.5_04504.1_g00003.1, Sme2.5_02198.1_g00002.1, Sme2.5_16191.1_g00001.1, Sme2.5_01829.1_g00001.1, Sme2.5_00232.1_g00001.1, Sme2.5_02596.1_g00006.1, Sme2.5_00088.1_g00019.1, Sme2.5_01831.1_g00006.1, Sme2.5_00671.1_g00004.1, Sme2.5_01398.1_g00001.1, Sme2.5_00012.1_g00023.1,
Sme2.5_03753.1_g00003.1, Sme2.5_04532.1_g00002.1, Sme2.5_04783.1_g00003.1, Sme2.5_00005.1_g00018.1, Sme2.5_00549.1_g00003.1, Sme2.5_08950.1_g00003.1, Sme2.5_01347.1_g00012.1, Sme2.5_02268.1_g00009.1, Sme2.5_00238.1_g00001.1, Sme2.5_00001.1_g00005.1, Sme2.5_00066.1_g00017.1, Sme2.5_02820.1_g00002.1, Sme2.5_04176.1_g00002.1, Sme2.5_03996.1_g00004.1, Sme2.5_14137.1_g00005.1, Sme2.5_00602.1_g00007.1, Sme2.5_11316.1_g00003.1, Sme2.5_00981.1_g00009.1, Sme2.5_00407.1_g00013.1, Sme2.5_00158.1_g00013.1, Sme2.5_33206.1_g00001.1, Sme2.5_00528.1_g00025.1, Sme2.5_09126.1_g00002.1, Sme2.5_07757.1_g00003.1, Sme2.5_08091.1_g00001.1,
Sme2.5_05130.1_g00004.1, Sme2.5_10072.1_g00005.1, Sme2.5_03726.1_g00006.1, Sme2.5_00377.1_g00001.1, Sme2.5_03790.1_g00006.1, Sme2.5_05223.1_g00008.1, Sme2.5_03350.1_g00002.1, Sme2.5_00471.1_g00002.1, Sme2.5_03640.1_g00003.1, Sme2.5_03147.1_g00002.1, Sme2.5_01804.1_g00007.1, Sme2.5_01562.1_g00007.1, Sme2.5_05052.1_g00001.1, Sme2.5_01401.1_g00006.1, Sme2.5_04938.1_g00001.1, Sme2.5_17779.1_g00001.1, Sme2.5_03123.1_g00002.1, Sme2.5_08807.1_g00005.1, Sme2.5_23344.1_g00001.1, Sme2.5_07008.1_g00003.1, Sme2.5_09243.1_g00002.1, Sme2.5_05193.1_g00005.1, Sme2.5_02296.1_g00007.1, Sme2.5_01466.1_g00005.1, Sme2.5_16481.1_g00001.1,
Sme2.5_01707.1_g00002.1, Sme2.5_03933.1_g00007.1, Sme2.5_05574.1_g00008.1, Sme2.5_11391.1_g00001.1, Sme2.5_22792.1_g00001.1, Sme2.5_09662.1_g00008.1, Sme2.5_11442.1_g00002.1, Sme2.5_00614.1_g00002.1, Sme2.5_02335.1_g00005.1, Sme2.5_01530.1_g00012.1, Sme2.5_02481.1_g00006.1, Sme2.5_03121.1_g00008.1, Sme2.5_00656.1_g00009.1, Sme2.5_01550.1_g00002.1, Sme2.5_14541.1_g00001.1, Sme2.5_03374.1_g00004.1, Sme2.5_02317.1_g00006.1, Sme2.5_04205.1_g00003.1, Sme2.5_02687.1_g00003.1, Sme2.5_07798.1_g00004.1, Sme2.5_06434.1_g00004.1, Sme2.5_00446.1_g00027.1, Sme2.5_01945.1_g00010.1, Sme2.5_00497.1_g00013.1, Sme2.5_01246.1_g00016.1,
Sme2.5_04295.1_g00006.1, Sme2.5_08757.1_g00003.1, Sme2.5_12319.1_g00002.1, Sme2.5_03146.1_g00003.1, Sme2.5_01938.1_g00007.1, Sme2.5_04801.1_g00006.1, Sme2.5_03807.1_g00008.1, Sme2.5_00005.1_g00019.1, Sme2.5_00282.1_g00001.1, Sme2.5_15067.1_g00002.1, Sme2.5_16788.1_g00002.1, Sme2.5_00095.1_g00010.1, Sme2.5_00334.1_g00001.1, Sme2.5_01046.1_g00006.1, Sme2.5_00319.1_g00012.1, Sme2.5_06429.1_g00001.1, Sme2.5_02856.1_g00009.1, Sme2.5_08000.1_g00006.1, Sme2.5_07519.1_g00003.1, Sme2.5_06324.1_g00002.1, Sme2.5_00303.1_g00019.1, Sme2.5_00135.1_g00007.1, Sme2.5_00081.1_g00019.1, Sme2.5_04359.1_g00002.1, Sme2.5_00283.1_g00013.1,
Sme2.5_00041.1_g00013.1, Sme2.5_06227.1_g00004.1, Sme2.5_00772.1_g00009.1, Sme2.5_06356.1_g00002.1, Sme2.5_00378.1_g00009.1, Sme2.5_02113.1_g00004.1, Sme2.5_00776.1_g00012.1, Sme2.5_01178.1_g00006.1, Sme2.5_04455.1_g00002.1, Sme2.5_00569.1_g00011.1, Sme2.5_00332.1_g00004.1, Sme2.5_00505.1_g00011.1, Sme2.5_00446.1_g00003.1, Sme2.5_05209.1_g00002.1, Sme2.5_03099.1_g00005.1, Sme2.5_04911.1_g00003.1, Sme2.5_03994.1_g00004.1, Sme2.5_00520.1_g00011.1, Sme2.5_00915.1_g00010.1, Sme2.5_07438.1_g00007.1, Sme2.5_00398.1_g00021.1, Sme2.5_05302.1_g00003.1, Sme2.5_03720.1_g00004.1, Sme2.5_02473.1_g00003.1, Sme2.5_01306.1_g00011.1,
Sme2.5_07594.1_g00002.1, Sme2.5_05357.1_g00004.1, Sme2.5_01567.1_g00006.1, Sme2.5_10692.1_g00002.1, Sme2.5_02640.1_g00003.1, Sme2.5_00081.1_g00016.1, Sme2.5_00797.1_g00014.1, Sme2.5_00009.1_g00047.1, Sme2.5_01754.1_g00010.1, Sme2.5_08572.1_g00001.1, Sme2.5_13273.1_g00002.1, Sme2.5_00035.1_g00003.1, Sme2.5_03879.1_g00008.1, Sme2.5_05553.1_g00009.1, Sme2.5_01570.1_g00017.1, Sme2.5_00708.1_g00009.1, Sme2.5_00006.1_g00042.1, Sme2.5_00787.1_g00002.1, Sme2.5_02210.1_g00005.1, Sme2.5_01680.1_g00009.1, Sme2.5_06759.1_g00003.1, Sme2.5_00478.1_g00011.1, Sme2.5_05619.1_g00002.1, Sme2.5_11638.1_g00001.1, Sme2.5_01042.1_g00003.1
